EMBL GEMs Micromonospora inyonensis DSM 46123: Glycerophospholipid metabolism
Organism: Micromonospora inyonensis DSM 46123
93 reactions and 22 genes.
The model file names no subsystems; reactions are grouped by the subsystem or pathway that their identifiers have in BiGG, VMH, KEGG or MetaCyc, so a group may be only a fragment of its pathway.

reaction | equation | compartment | EC | gene rule | PMID
ACPPAT120: Acyl-(acyl carrier protein):phosphate acyltransferase (C12:0) | Dodecanoyl-ACP (n-C12:0ACP) + H+ + Phosphate => Acyl carrier protein + Dodecanoly-phosphate (n-C12:0) | cytosol | - | WP_091458309.1 | -
APG3PAT120: Acyl-phosphate:glycerol-3-phosphate acyltransferase (C12:0) | Dodecanoly-phosphate (n-C12:0) + Glycerol 3-phosphate => 1-dodecanoyl-sn-glycerol 3-phosphate + H+ + Phosphate | cytosol | - | - | -
AGPAT120: 1-tetradecanoyl-sn-glycerol 3-phosphate O-acyltransferase (n-C12:0) | 1-dodecanoyl-sn-glycerol 3-phosphate + Dodecanoyl-ACP (n-C12:0ACP) => Acyl carrier protein + 1,2-didodecanoyl-sn-glycerol 3-phosphate | cytosol | 2.3.1.51 | WP_091461669.1 | -
DASYN120: CDP-diacylglycerol synthetase (n-C12:0) | CTP + H+ + 1,2-didodecanoyl-sn-glycerol 3-phosphate => CDP-1,2-didodecanoylglycerol + Diphosphate | cytosol | 2.7.7.41 | WP_091464393.1 | -
PSSA120: Phosphatidylserine syntase (n-C12:0) | CDP-1,2-didodecanoylglycerol + L-Serine => CMP + H+ + Phosphatidylserine (didodecanoyl, n-C12:0) | cytosol | 2.7.8.8 | WP_091458525.1 | -
PSD120: Phosphatidylserine decarboxylase (n-C12:0) | H+ + Phosphatidylserine (didodecanoyl, n-C12:0) => CO2 + Phosphatidylethanolamine (didodecanoyl, n-C12:0) | cytosol | 4.1.1.65 | WP_091451611.1 | -
ACPPAT140: Acyl-(acyl carrier protein):phosphate acyltransferase (C14:0) | H+ + Myristoyl-ACP (n-C14:0ACP) + Phosphate => Acyl carrier protein + Tetradecanoyl-phosphate (n-C14:0) | cytosol | - | WP_091458309.1 | -
APG3PAT140: Acyl-phosphate:glycerol-3-phosphate acyltransferase (C14:0) | Glycerol 3-phosphate + Tetradecanoyl-phosphate (n-C14:0) => 1-tetradecanoyl-sn-glycerol 3-phosphate + H+ + Phosphate | cytosol | - | - | -
AGPAT140: 1-tetradecanoyl-sn-glycerol 3-phosphate O-acyltransferase (n-C14:0) | 1-tetradecanoyl-sn-glycerol 3-phosphate + Myristoyl-ACP (n-C14:0ACP) => Acyl carrier protein + 1,2-ditetradecanoyl-sn-glycerol 3-phosphate | cytosol | 2.3.1.51 | WP_091461669.1 | -
DASYN140: CDP-diacylglycerol synthetase (n-C14:0) | CTP + H+ + 1,2-ditetradecanoyl-sn-glycerol 3-phosphate => CDP-1,2-ditetradecanoylglycerol + Diphosphate | cytosol | 2.7.7.41 | WP_091464393.1 | -
PSSA140: Phosphatidylserine syntase (n-C14:0) | CDP-1,2-ditetradecanoylglycerol + L-Serine => CMP + H+ + Phosphatidylserine (ditetradecanoyl, n-C14:0) | cytosol | - | WP_091458525.1 | -
PSD140: Phosphatidylserine decarboxylase (n-C14:0) | H+ + Phosphatidylserine (ditetradecanoyl, n-C14:0) => CO2 + Phosphatidylethanolamine (ditetradecanoyl, n-C14:0) | cytosol | - | WP_091451611.1 | -
ACPPAT141: Acyl-(acyl carrier protein):phosphate acyltransferase (C14:1) | H+ + Phosphate + Cis-tetradec-7-enoyl-[acyl-carrier protein] (n-C14:1) => Acyl carrier protein + Tetradecanoyl-phosphate (n-C14:1) | cytosol | - | WP_091458309.1 | -
APG3PAT141: Acyl-phosphate:glycerol-3-phosphate acyltransferase (C14:1) | Glycerol 3-phosphate + Tetradecanoyl-phosphate (n-C14:1) => 1-tetradec-7-enoyl-sn-glycerol 3-phosphate + H+ + Phosphate | cytosol | - | - | -
AGPAT141: 1-tetradec-7-enoyl-sn-glycerol 3-phosphate O-acyltransferase (n-C14:1) | 1-tetradec-7-enoyl-sn-glycerol 3-phosphate + Cis-tetradec-7-enoyl-[acyl-carrier protein] (n-C14:1) => Acyl carrier protein + 1,2-ditetradec-7-enoyl-sn-glycerol 3-phosphate | cytosol | 2.3.1.51 | WP_091461669.1 | -
DASYN141: CDP-diacylglycerol synthetase (n-C14:1) | CTP + H+ + 1,2-ditetradec-7-enoyl-sn-glycerol 3-phosphate => CDP-1,2-ditetradec-7-enoylglycerol + Diphosphate | cytosol | 2.7.7.41 | - | -
PSSA141: Phosphatidylserine syntase (n-C14:1) | CDP-1,2-ditetradec-7-enoylglycerol + L-Serine => CMP + H+ + Phosphatidylserine (ditetradec-7-enoyl, n-C14:1) | cytosol | - | WP_091458525.1 | -
PSD141: Phosphatidylserine decarboxylase (n-C14:1) | H+ + Phosphatidylserine (ditetradec-7-enoyl, n-C14:1) => CO2 + Phosphatidylethanolamine (ditetradec-7-enoyl, n-C14:1) | cytosol | - | WP_091451611.1 | -
ACPPAT160: Acyl-(acyl carrier protein):phosphate acyltransferase (C16:0) | H+ + Palmitoyl-ACP (n-C16:0ACP) + Phosphate => Acyl carrier protein + Hexadecanoyl-phosphate (n-C16:0) | cytosol | - | WP_091458309.1 | -
APG3PAT160: Acyl-phosphate:glycerol-3-phosphate acyltransferase (C16:0) | Glycerol 3-phosphate + Hexadecanoyl-phosphate (n-C16:0) => 1-hexadecanoyl-sn-glycerol 3-phosphate + H+ + Phosphate | cytosol | - | - | -
AGPAT160: 1-hexadecanoyl-sn-glycerol 3-phosphate O-acyltransferase (n-C16:0) | 1-hexadecanoyl-sn-glycerol 3-phosphate + Palmitoyl-ACP (n-C16:0ACP) => Acyl carrier protein + 1,2-dihexadecanoyl-sn-glycerol 3-phosphate | cytosol | 2.3.1.51 | WP_091451100.1 or WP_091458585.1 or WP_091459789.1 or WP_091461669.1 | -
DASYN160: CDP-diacylglycerol synthetase (n-C16:0) | CTP + H+ + 1,2-dihexadecanoyl-sn-glycerol 3-phosphate => CDP-1,2-dihexadecanoylglycerol + Diphosphate | cytosol | 2.7.7.41 | WP_091463265.1 or WP_091464393.1 | -
CDPPT160 | CDP-1,2-dihexadecanoylglycerol + Myo-Inositol => CMP + H+ + Phosphatidyl 1D myo inositol | cytosol | - | WP_091464091.1 | -
PGSA160: Phosphatidylglycerol synthase (n-C16:0) | CDP-1,2-dihexadecanoylglycerol + Glycerol 3-phosphate => CMP + H+ + Phosphatidylglycerophosphate (dihexadecanoyl, n-C16:0) | cytosol | 2.7.8.5 | WP_091463206.1 or WP_091463720.1 | -
PSSA160: Phosphatidylserine syntase (n-C16:0) | CDP-1,2-dihexadecanoylglycerol + L-Serine => CMP + H+ + Phosphatidylserine (dihexadecanoyl, n-C16:0) | cytosol | 2.7.8.8 | WP_091458525.1 | -
PSD160: Phosphatidylserine decarboxylase (n-C16:0) | H+ + Phosphatidylserine (dihexadecanoyl, n-C16:0) => CO2 + Phosphatidylethanolamine (dihexadecanoyl, n-C16:0) | cytosol | 4.1.1.65 | WP_091451611.1 | -
PAPA160: Phosphatidate phosphatase (n-C16:0) | H2O + 1,2-dihexadecanoyl-sn-glycerol 3-phosphate => 1,2-Diacyl-sn-glycerol (dihexadecanoyl, n-C16:0) + Phosphate | cytosol | 3.1.3.4 | WP_091457657.1 | -
DAGK160: Diacylglycerol kinase (n-C16:0) | 1,2-Diacyl-sn-glycerol (dihexadecanoyl, n-C16:0) + ATP => ADP + H+ + 1,2-dihexadecanoyl-sn-glycerol 3-phosphate | cytosol | 2.7.1.107 | WP_091451149.1 | -
ACPPAT161: Acyl-(acyl carrier protein):phosphate acyltransferase (C16:1) | H+ + Cis-hexadec-9-enoyl-[acyl-carrier protein] (n-C16:1) + Phosphate => Acyl carrier protein + Hexadecanoyl-phosphate (n-C16:1) | cytosol | - | WP_091458309.1 | -
APG3PAT161: Acyl-phosphate:glycerol-3-phosphate acyltransferase (C16:1) | Glycerol 3-phosphate + Hexadecanoyl-phosphate (n-C16:1) => 1-hexadec-9-enoyl-sn-glycerol 3-phosphate + H+ + Phosphate | cytosol | - | - | -
AGPAT161: 1-hexadec-7-enoyl-sn-glycerol 3-phosphate O-acyltransferase (n-C16:1) | 1-hexadec-9-enoyl-sn-glycerol 3-phosphate + Cis-hexadec-9-enoyl-[acyl-carrier protein] (n-C16:1) => Acyl carrier protein + 1,2-dihexadec-9-enoyl-sn-glycerol 3-phosphate | cytosol | 2.3.1.51 | WP_091458585.1 or WP_091461669.1 | -
DASYN161: CDP-diacylglycerol synthetase (n-C16:1) | CTP + H+ + 1,2-dihexadec-9-enoyl-sn-glycerol 3-phosphate => CDP-1,2-dihexadec-9-enoylglycerol + Diphosphate | cytosol | 2.7.7.41 | WP_091464393.1 | -
PSSA161: Phosphatidylserine syntase (n-C16:1) | CDP-1,2-dihexadec-9-enoylglycerol + L-Serine => CMP + H+ + Phosphatidylserine (dihexadec-9-enoyl, n-C16:1) | cytosol | 2.7.8.8 | WP_091458525.1 | -
PSD161: Phosphatidylserine decarboxylase (n-C16:1) | H+ + Phosphatidylserine (dihexadec-9-enoyl, n-C16:1) => CO2 + Phosphatidylethanolamine (dihexadec-9enoyl, n-C16:1) | cytosol | 4.1.1.65 | WP_091451611.1 | -
ACPPAT180: Acyl-(acyl carrier protein):phosphate acyltransferase (C18:0) | H+ + Octadecanoyl-ACP (n-C18:0ACP) + Phosphate => Acyl carrier protein + Octadecanoyl-phosphate (n-C18:0) | cytosol | - | WP_091458309.1 | -
APG3PAT180: Acyl-phosphate:glycerol-3-phosphate acyltransferase (C18:0) | Glycerol 3-phosphate + Octadecanoyl-phosphate (n-C18:0) => 1-octadecanoyl-sn-glycerol 3-phosphate + H+ + Phosphate | cytosol | - | - | -
AGPAT180: 1-octadecanoyl-sn-glycerol 3-phosphate O-acyltransferase (n-C18:0) | 1-octadecanoyl-sn-glycerol 3-phosphate + Octadecanoyl-ACP (n-C18:0ACP) => Acyl carrier protein + 1,2-dioctadecanoyl-sn-glycerol 3-phosphate | cytosol | 2.3.1.51 | WP_091458585.1 or WP_091461669.1 | -
DASYN180: CDP-diacylglycerol synthetase (n-C18:0) | CTP + H+ + 1,2-dioctadecanoyl-sn-glycerol 3-phosphate => CDP-1,2-dioctadecanoylglycerol + Diphosphate | cytosol | 2.7.7.41 | WP_091464393.1 | -
PSSA180: Phosphatidylserine syntase (n-C18:0) | CDP-1,2-dioctadecanoylglycerol + L-Serine => CMP + H+ + Phosphatidylserine (dioctadecanoyl, n-C18:0) | cytosol | 2.7.8.8 | WP_091458525.1 | -
PSD180: Phosphatidylserine decarboxylase (n-C18:0) | H+ + Phosphatidylserine (dioctadecanoyl, n-C18:0) => CO2 + Phosphatidylethanolamine (dioctadecanoyl, n-C18:0) | cytosol | 4.1.1.65 | WP_091451611.1 | -
ACPPAT181: Acyl-(acyl carrier protein):phosphate acyltransferase (C18:1) | H+ + Cis-octadec-11-enoyl-[acyl-carrier protein] (n-C18:1) + Phosphate => Acyl carrier protein + Octadecanoyl-phosphate (n-C18:1) | cytosol | - | WP_091458309.1 | -
APG3PAT181: Acyl-phosphate:glycerol-3-phosphate acyltransferase (C18:1) | Glycerol 3-phosphate + Octadecanoyl-phosphate (n-C18:1) => 1-octadec-11-enoyl-sn-glycerol 3-phosphate + H+ + Phosphate | cytosol | - | - | -
AGPAT181: 1-octadec-7-enoyl-sn-glycerol 3-phosphate O-acyltransferase (n-C18:1) | 1-octadec-11-enoyl-sn-glycerol 3-phosphate + Cis-octadec-11-enoyl-[acyl-carrier protein] (n-C18:1) => Acyl carrier protein + 1,2-dioctadec-11-enoyl-sn-glycerol 3-phosphate | cytosol | 2.3.1.51 | WP_091458585.1 or WP_091461669.1 | -
DASYN181: CDP-diacylglycerol synthetase (n-C18:1) | CTP + H+ + 1,2-dioctadec-11-enoyl-sn-glycerol 3-phosphate => CDP-1,2-dioctadec-11-enoylglycerol + Diphosphate | cytosol | 2.7.7.41 | WP_091464393.1 | -
PGSA181: Phosphatidylglycerol synthase (n-C18:1) | CDP-1,2-dioctadec-11-enoylglycerol + Glycerol 3-phosphate => CMP + H+ + Phosphatidylglycerophosphate (dioctadec-11-enoyl, n-C18:1) | cytosol | 2.7.8.5 | - | -
DAGK120: Diacylglycerol kinase (n-C12:0) | 1,2-Diacyl-sn-glycerol (didodecanoyl, n-C12:0) + ATP => ADP + H+ + 1,2-didodecanoyl-sn-glycerol 3-phosphate | cytosol | - | WP_091451149.1 | -
DAGK140: Diacylglycerol kinase (n-C14:0) | 1,2-Diacyl-sn-glycerol (ditetradecanoyl, n-C14:0) + ATP => ADP + H+ + 1,2-ditetradecanoyl-sn-glycerol 3-phosphate | cytosol | - | WP_091451149.1 | -
DAGK141: Diacylglycerol kinase (n-C14:1) | 1,2-Diacyl-sn-glycerol (ditetradec-7-enoyl, n-C14:1) + ATP => ADP + H+ + 1,2-ditetradec-7-enoyl-sn-glycerol 3-phosphate | cytosol | - | WP_091451149.1 | -
LPLIPAL2E120: Lysophospholipase L2 (2-acylglycerophosphoethanolamine, n-C12:0) | 2-Acyl-sn-glycero-3-phosphoethanolamine (n-C12:0) + H2O => Dodecanoate (n-C12:0) + Sn-Glycero-3-phosphoethanolamine + H+ | cytosol | - | - | -
2AGPEAT120: 2-acyl-glycerophospho-ethanolamine acyltransferase (n-C12:0) | 2-Acyl-sn-glycero-3-phosphoethanolamine (n-C12:0) + ATP + Dodecanoate (n-C12:0) => AMP + Phosphatidylethanolamine (didodecanoyl, n-C12:0) + Diphosphate | cytosol | - | WP_091458585.1 or WP_091463341.1 | -
2AGPGAT120: 2-acyl-glycerophospho-glycerol acyltransferase (n-C12:0) | 2-Acyl-sn-glycero-3-phosphoglycerol (n-C12:0) + ATP + Dodecanoate (n-C12:0) => AMP + Phosphatidylglycerol (didodecanoyl, n-C12:0) + Diphosphate | cytosol | - | WP_091458585.1 or WP_091463341.1 | -
GPDDA2: Glycerophosphodiester phosphodiesterase (Glycerophosphoethanolamine) | Sn-Glycero-3-phosphoethanolamine + H2O => Ethanolamine + Glycerol 3-phosphate + H+ | cytosol | 3.1.4.46 | WP_091452166.1 or WP_091453825.1 or WP_091461675.1 or WP_091463314.1 | -
G3PAT160: Glycerol-3-phosphate acyltransferase (C16:0) | Glycerol 3-phosphate + Palmitoyl-ACP (n-C16:0ACP) => 1-hexadecanoyl-sn-glycerol 3-phosphate + Acyl carrier protein | cytosol | 2.3.1.15 | - | -
G3PD1: Glycerol-3-phosphate dehydrogenase (NAD) | Glycerol 3-phosphate + Nicotinamide adenine dinucleotide <=> Dihydroxyacetone phosphate + H+ + Nicotinamide adenine dinucleotide - reduced | cytosol | 1.1.1.94 | WP_091458274.1 or WP_091458613.1 | -
LPLIPAL2E140: Lysophospholipase L2 (2-acylglycerophosphoethanolamine, n-C14:0) | 2-Acyl-sn-glycero-3-phosphoethanolamine (n-C14:0) + H2O => Sn-Glycero-3-phosphoethanolamine + H+ + Tetradecanoate (n-C14:0) | cytosol | - | - | -
2AGPEAT140: 2-acyl-glycerophospho-ethanolamine acyltransferase (n-C14:0) | 2-Acyl-sn-glycero-3-phosphoethanolamine (n-C14:0) + ATP + Tetradecanoate (n-C14:0) => AMP + Phosphatidylethanolamine (ditetradecanoyl, n-C14:0) + Diphosphate | cytosol | - | WP_091458585.1 or WP_091463341.1 | -
2AGPGAT140: 2-acyl-glycerophospho-glycerol acyltransferase (n-C14:0) | 2-Acyl-sn-glycero-3-phosphoglycerol (n-C14:0) + ATP + Tetradecanoate (n-C14:0) => AMP + Phosphatidylglycerol (ditetradecanoyl, n-C14:0) + Diphosphate | cytosol | - | WP_091458585.1 or WP_091463341.1 | -
LPLIPAL2E141: Lysophospholipase L2 (2-acylglycerophosphoethanolamine, n-C14:1) | 2-Acyl-sn-glycero-3-phosphoethanolamine (n-C14:1) + H2O => Sn-Glycero-3-phosphoethanolamine + H+ + Tetradecenoate (n-C14:1) | cytosol | - | - | -
2AGPGAT141: 2-acyl-glycerophospho-glycerol acyltransferase (n-C14:1) | 2-Acyl-sn-glycero-3-phosphoglycerol (n-C14:1) + ATP + Tetradecenoate (n-C14:1) => AMP + Phosphatidylglycerol (ditetradec-7-enoyl, n-C14:1) + Diphosphate | cytosol | - | WP_091458585.1 or WP_091463341.1 | -
LPLIPAL2E160: Lysophospholipase L2 (2-acylglycerophosphoethanolamine, n-C16:0) | 2-Acyl-sn-glycero-3-phosphoethanolamine (n-C16:0) + H2O => Sn-Glycero-3-phosphoethanolamine + H+ + Hexadecanoate (n-C16:0) | cytosol | 3.1.1.5 | WP_091459508.1 | -
2AGPEAT160: 2-acyl-glycerophospho-ethanolamine acyltransferase (n-C16:0) | 2-Acyl-sn-glycero-3-phosphoethanolamine (n-C16:0) + ATP + Hexadecanoate (n-C16:0) => AMP + Phosphatidylethanolamine (dihexadecanoyl, n-C16:0) + Diphosphate | cytosol | 2.3.1.40 | WP_091458585.1 or WP_091463341.1 | -
2AGPGAT160: 2-acyl-glycerophospho-glycerol acyltransferase (n-C16:0) | 2-Acyl-sn-glycero-3-phosphoglycerol (n-C16:0) + ATP + Hexadecanoate (n-C16:0) => AMP + Phosphatidylglycerol (dihexadecanoyl, n-C16:0) + Diphosphate | cytosol | - | WP_091458585.1 or WP_091463341.1 | -
LPLIPAL2E161: Lysophospholipase L2 (2-acylglycerophosphoethanolamine, n-C16:1) | 2-Acyl-sn-glycero-3-phosphoethanolamine (n-C16:1) + H2O => Sn-Glycero-3-phosphoethanolamine + H+ + Hexadecenoate (n-C16:1) | cytosol | - | - | -
2AGPEAT161: 2-acyl-glycerophospho-ethanolamine acyltransferase (n-C16:1) | 2-Acyl-sn-glycero-3-phosphoethanolamine (n-C16:1) + ATP + Hexadecenoate (n-C16:1) => AMP + Phosphatidylethanolamine (dihexadec-9enoyl, n-C16:1) + Diphosphate | cytosol | - | WP_091458585.1 or WP_091463341.1 | -
2AGPGAT161: 2-acyl-glycerophospho-glycerol acyltransferase (n-C16:1) | 2-Acyl-sn-glycero-3-phosphoglycerol (n-C16:1) + ATP + Hexadecenoate (n-C16:1) => AMP + Phosphatidylglycerol (dihexadec-9-enoyl, n-C16:1) + Diphosphate | cytosol | - | WP_091458585.1 or WP_091463341.1 | -
LPLIPAL2E180: Lysophospholipase L2 (2-acylglycerophosphoethanolamine, n-C18:0) | 2-Acyl-sn-glycero-3-phosphoethanolamine (n-C18:0) + H2O => Sn-Glycero-3-phosphoethanolamine + H+ + Octadecanoate (n-C18:0) | cytosol | 3.1.1.5 | WP_091459508.1 | -
2AGPEAT180: 2-acyl-glycerophospho-ethanolamine acyltransferase (n-C18:0) | 2-Acyl-sn-glycero-3-phosphoethanolamine (n-C18:0) + ATP + Octadecanoate (n-C18:0) => AMP + Phosphatidylethanolamine (dioctadecanoyl, n-C18:0) + Diphosphate | cytosol | 2.3.1.40 | WP_091458585.1 or WP_091463341.1 | -
2AGPGAT180: 2-acyl-glycerophospho-glycerol acyltransferase (n-C18:0) | 2-Acyl-sn-glycero-3-phosphoglycerol (n-C18:0) + ATP + Octadecanoate (n-C18:0) => AMP + Phosphatidylglycerol (dioctadecanoyl, n-C18:0) + Diphosphate | cytosol | - | WP_091458585.1 or WP_091463341.1 | -
LPLIPAL2G160: Lysophospholipase L2 (2-acylglycerophosphoglycerol, n-C16:0) | 2-Acyl-sn-glycero-3-phosphoglycerol (n-C16:0) + H2O => Glycerophosphoglycerol + H+ + Hexadecanoate (n-C16:0) | cytosol | - | - | -
GPDDA4: Glycerophosphodiester phosphodiesterase (Glycerophosphoglycerol) | Glycerophosphoglycerol + H2O => Glycerol + Glycerol 3-phosphate + H+ | cytosol | 3.1.4.46 | WP_091463314.1 | -
LPLIPAL2G181: Lysophospholipase L2 (2-acylglycerophosphoglycerol, n-C18:1) | 2-Acyl-sn-glycero-3-phosphoglycerol (n-C18:1) + H2O => Glycerophosphoglycerol + H+ + Octadecenoate (n-C18:1) | cytosol | - | - | -
2AGPEAT181: 2-acyl-glycerophospho-ethanolamine acyltransferase (n-C18:1) | 2-Acyl-sn-glycero-3-phosphoethanolamine (n-C18:1) + ATP + Octadecenoate (n-C18:1) => AMP + Phosphatidylethanolamine (dioctadec-11-enoyl, n-C18:1) + Diphosphate | cytosol | - | WP_091458585.1 or WP_091463341.1 | -
2AGPGAT181: 2-acyl-glycerophospho-glycerol acyltransferase (n-C18:1) | 2-Acyl-sn-glycero-3-phosphoglycerol (n-C18:1) + ATP + Octadecenoate (n-C18:1) => AMP + Phosphatidylglycerol (dioctadec-11-enoyl, n-C18:1) + Diphosphate | cytosol | - | WP_091458585.1 or WP_091463341.1 | -
PAPA120pp: Phosphatidate phosphatase (periplasmic, n-C12:0) | H2O + 1,2-didodecanoyl-sn-glycerol 3-phosphate => 1,2-Diacyl-sn-glycerol (didodecanoyl, n-C12:0) + Phosphate | periplasm | - | - | -
PAPA140pp: Phosphatidate phosphatase (periplasmic, n-C14:0) | H2O + 1,2-ditetradecanoyl-sn-glycerol 3-phosphate => 1,2-Diacyl-sn-glycerol (ditetradecanoyl, n-C14:0) + Phosphate | periplasm | - | - | -
PAPA141pp: Phosphatidate phosphatase (periplasmic, n-C14:1) | H2O + 1,2-ditetradec-7-enoyl-sn-glycerol 3-phosphate => 1,2-Diacyl-sn-glycerol (ditetradec-7-enoyl, n-C14:1) + Phosphate | periplasm | - | - | -
PGPP160pp: Phosphatidylglycerol phosphate phosphatase (periplasm, n-C16:0) | H2O + Phosphatidylglycerophosphate (dihexadecanoyl, n-C16:0) => Phosphatidylglycerol (dihexadecanoyl, n-C16:0) + Phosphate | periplasm | 3.1.3.27 | - | -
PLIPA1G160pp: Phospholipase A1 (phosphatidylglycerol, n-C16:0) (periplasm) | H2O + Phosphatidylglycerol (dihexadecanoyl, n-C16:0) => 2-Acyl-sn-glycero-3-phosphoglycerol (n-C16:0) + H+ + Hexadecanoate (n-C16:0) | periplasm | - | - | -
PGPP181pp: Phosphatidylglycerol phosphate phosphatase (periplasm, n-C18:1) | H2O + Phosphatidylglycerophosphate (dioctadec-11-enoyl, n-C18:1) => Phosphatidylglycerol (dioctadec-11-enoyl, n-C18:1) + Phosphate | periplasm | 3.1.3.27 | - | -
PLIPA1G181pp: Phospholipase A1 (phosphatidylglycerol, n-C18:1) (periplasm) | H2O + Phosphatidylglycerol (dioctadec-11-enoyl, n-C18:1) => 2-Acyl-sn-glycero-3-phosphoglycerol (n-C18:1) + H+ + Octadecenoate (n-C18:1) | periplasm | - | - | -
PLIPA1E120pp: Phospholipase A1 (phosphatidylethanolamine, n-C12:0) (periplasm) | H2O + Phosphatidylethanolamine (didodecanoyl, n-C12:0) => 2-Acyl-sn-glycero-3-phosphoethanolamine (n-C12:0) + Dodecanoate (n-C12:0) + H+ | periplasm | - | - | -
PLIPA1E140pp: Phospholipase A1 (phosphatidylethanolamine, n-C14:0) (periplasm) | H2O + Phosphatidylethanolamine (ditetradecanoyl, n-C14:0) => 2-Acyl-sn-glycero-3-phosphoethanolamine (n-C14:0) + H+ + Tetradecanoate (n-C14:0) | periplasm | - | - | -
PLIPA1E141pp: Phospholipase A1 (phosphatidylethanolamine, n-C14:1) (periplasm) | H2O + Phosphatidylethanolamine (ditetradec-7-enoyl, n-C14:1) => 2-Acyl-sn-glycero-3-phosphoethanolamine (n-C14:1) + H+ + Tetradecenoate (n-C14:1) | periplasm | - | - | -
PLIPA1E160pp: Phospholipase A1 (phosphatidylethanolamine, n-C16:0) (periplasm) | H2O + Phosphatidylethanolamine (dihexadecanoyl, n-C16:0) => 2-Acyl-sn-glycero-3-phosphoethanolamine (n-C16:0) + H+ + Hexadecanoate (n-C16:0) | periplasm | 3.1.1.32 | - | -
PLIPA1E161pp: Phospholipase A1 (phosphatidylethanolamine, n-C16:1) (periplasm) | H2O + Phosphatidylethanolamine (dihexadec-9enoyl, n-C16:1) => 2-Acyl-sn-glycero-3-phosphoethanolamine (n-C16:1) + H+ + Hexadecenoate (n-C16:1) | periplasm | - | - | -
PLIPA1E180pp: Phospholipase A1 (phosphatidylethanolamine, n-C18:0) (periplasm) | H2O + Phosphatidylethanolamine (dioctadecanoyl, n-C18:0) => 2-Acyl-sn-glycero-3-phosphoethanolamine (n-C18:0) + H+ + Octadecanoate (n-C18:0) | periplasm | 3.1.1.32 | - | -
PLIPA1E181pp: Phospholipase A1 (phosphatidylethanolamine, n-C18:1) (periplasm) | H2O + Phosphatidylethanolamine (dioctadec-11-enoyl, n-C18:1) => 2-Acyl-sn-glycero-3-phosphoethanolamine (n-C18:1) + H+ + Octadecenoate (n-C18:1) | periplasm | - | - | -
PLIPA1G120pp: Phospholipase A1 (phosphatidylglycerol, n-C12:0) (periplasm) | H2O + Phosphatidylglycerol (didodecanoyl, n-C12:0) => 2-Acyl-sn-glycero-3-phosphoglycerol (n-C12:0) + Dodecanoate (n-C12:0) + H+ | periplasm | - | - | -
PLIPA1G140pp: Phospholipase A1 (phosphatidylglycerol, n-C14:0) (periplasm) | H2O + Phosphatidylglycerol (ditetradecanoyl, n-C14:0) => 2-Acyl-sn-glycero-3-phosphoglycerol (n-C14:0) + H+ + Tetradecanoate (n-C14:0) | periplasm | - | - | -
PLIPA1G141pp: Phospholipase A1 (phosphatidylglycerol, n-C14:1) (periplasm) | H2O + Phosphatidylglycerol (ditetradec-7-enoyl, n-C14:1) => 2-Acyl-sn-glycero-3-phosphoglycerol (n-C14:1) + H+ + Tetradecenoate (n-C14:1) | periplasm | - | - | -
PLIPA1G161pp: Phospholipase A1 (phosphatidylglycerol, n-C16:1) (periplasm) | H2O + Phosphatidylglycerol (dihexadec-9-enoyl, n-C16:1) => 2-Acyl-sn-glycero-3-phosphoglycerol (n-C16:1) + H+ + Hexadecenoate (n-C16:1) | periplasm | - | - | -
PLIPA1G180pp: Phospholipase A1 (phosphatidylglycerol, n-C18:0) (periplasm) | H2O + Phosphatidylglycerol (dioctadecanoyl, n-C18:0) => 2-Acyl-sn-glycero-3-phosphoglycerol (n-C18:0) + H+ + Octadecanoate (n-C18:0) | periplasm | - | - | -
SO3R: Sulfite reductase | 5 H+ + 3 Nicotinamide adenine dinucleotide - reduced + Sulfite => 3 H2O + Hydrogen sulfide + 3 Nicotinamide adenine dinucleotide | cytosol | - | - | -